N-acetylmuramate degradation in Flavobacterium chungangense

Class: Amino-sugar metabolism. Proteins placed by automatic annotation (unreviewed entries).

Member: N-acetylmuramic acid 6-phosphate etherase (EC 4.2.1.126). Genes: murQ (FLACHUCJ7_02446, A0A6V6Z1H6)
  N-acetyl-D-muramate 6-phosphate + H2O = N-acetyl-D-glucosamine 6-phosphate + (R)-lactate [RHEA:26410]
